AGORA2 Paenibacillus phocaensis DSM 101777, a genome-scale metabolic model of Paenibacillus phocaensis DSM 101777: subsystems with one or two reactions
Reactions are grouped by the subsystem they have in other AGORA2 strains.

1. 3-oxoadipate CoA-transferase, EC 2.8.3.6
   3-Oxoadipate + Succinyl-CoA -> 3-Oxoadipyl-CoA + Succinate  (cytoplasm)
   Genes: BN3795_RS23785
Subsystem: Benzoate degradation

1. 4-Nitrophenyl phosphate phosphohydrolase, EC 3.1.3.1, 3.1.3.2, 3.1.3.41
   4-nitrophenyl phosphate(2-) + H2O -> H+ + phosphate + 4-Hydroxynitrobenzene, p-Nitrophenol  (cytoplasm)
   Genes: BN3795_RS14410 or BN3795_RS18675
2. Acylamide aminohydrolase, EC 3.5.1.4
   Benzamide + H2O -> benzoate + Ammonium  (cytoplasm)
   Genes: BN3795_RS14460
Subsystem: Aminobenzoate degradation

1. 2,5-diketo-D-gluconate reductase (NADPH)
   2,5-diketo-D-gluconate + H+ + NADPH <-> 5-Dehydro-D-gluconate + NADP+  (cytoplasm)
   Genes: BN3795_RS21800
Subsystem: Ascorbate and aldarate metabolism

1. NG,NG-Dimethyl-L-arginine dimethylamidohydrolase, EC 3.5.3.18
   NG,NG-Dimethyl-L-arginine + H2O <-> L-citrulline + Dimethylamine  (cytoplasm)
   Genes: BN3795_RS01895
Subsystem: Others

1. Glucose-1-Phosphate Thymidylyltransferase, EC 2.7.7.24
   dTTP + D-Glucose 1-phosphate + H+ -> dTDP-glucose(2-) + Diphosphate  (cytoplasm)
   Genes: BN3795_RS02945 or BN3795_RS05650
2. DTDPglucose 4, 6-Dehydratase, EC 4.2.1.46
   dTDP-glucose(2-) -> dTDP-4-dehydro-6-deoxy-alpha-D-glucose(2-) + H2O  (cytoplasm)
   Genes: BN3795_RS05640
Subsystem: Nucleotide sugar metabolism

1. Carboxylic Acid Dissociation, EC 4.2.1.1
   CO2 + H2O <-> H+ + Bicarbonate  (cytoplasm)
   Genes: BN3795_RS15390
Subsystem: Miscellaneous

1. Isopentenyl-Diphosphate D-Isomerase, EC 5.3.3.2
   Isopentenyl diphosphate <-> Dimethylallyl diphosphate  (cytoplasm)
   Genes: BN3795_RS06400
Subsystem: Squalene and cholesterol synthesis

1. Inorganic Diphosphatase, EC 3.6.1.1
   H2O + Diphosphate -> H+ + 2 phosphate  (cytoplasm)
   Genes: BN3795_RS04720
Subsystem: Oxidative phosphorylation

1. RE1944, EC 2.3.1.65
   ATP + Lipoate <-> lipoyl-AMP(1-) + Diphosphate  (cytoplasm)
   Genes: BN3795_RS21950
Subsystem: Lipoate metabolism

1. Selenophosphate Synthase, EC 2.7.9.3
   ATP + H2O + Selenide -> AMP + phosphate + Selenophosphate  (cytoplasm)
   Genes: BN3795_RS03110
Subsystem: Selenoamino acid metabolism

1. ATP:Pantothenate 4-Phosphotransferase, EC 2.7.1.33
   N-[(R)-pantothenoyl]-L-cysteinate + ATP <-> N-((R)-4-Phosphopantothenoyl)-L-cysteine + ADP + H+  (cytoplasm)
   Genes: BN3795_RS09015
Subsystem: CoA catabolism